Tricarboxylic acid cycle in Parasphingopyxis marina

Class: Carbohydrate metabolism. Proteins placed by automatic annotation (unreviewed entries).

Sub-pathway: isocitrate from oxaloacetate
Step 1 of 2: citrate synthase (unknown stereospecificity) (EC 2.3.3.16); citrate (Si)-synthase (EC 2.3.3.1). Genes: H6P80_08215 (A0A842I1G2)
  oxaloacetate + acetyl-CoA + H2O = citrate + CoA + H(+) [RHEA:16845]
Step 2 of 2: aconitate hydratase (EC 4.2.1.3); 2-methylisocitrate dehydratase (EC 4.2.1.99). Genes: acnA (H6P80_03080, A0A842HRZ2)
  citrate = D-threo-isocitrate [RHEA:10336]
  (2S,3R)-3-hydroxybutane-1,2,3-tricarboxylate = 2-methyl-cis-aconitate + H2O [RHEA:17941]

Sub-pathway: succinate from succinyl-CoA (ligase route)
Step 1 of 1: succinate--CoA ligase (ADP-forming) (EC 6.2.1.5); succinate--CoA ligase (GDP-forming) (EC 6.2.1.4). Genes: sucD (H6P80_14305, A0A842I239)
  succinate + ATP + CoA = succinyl-CoA + ADP + phosphate [RHEA:17661]
  GTP + succinate + CoA = succinyl-CoA + GDP + phosphate [RHEA:22120]
Step 1 of 1: succinate--CoA ligase (ADP-forming) (EC 6.2.1.5); succinate--CoA ligase (GDP-forming) (EC 6.2.1.4); malate--CoA ligase (EC 6.2.1.9). Genes: sucC (H6P80_02060, A0A842HTI4)
  succinate + ATP + CoA = succinyl-CoA + ADP + phosphate [RHEA:17661]
  GTP + succinate + CoA = succinyl-CoA + GDP + phosphate [RHEA:22120]
  (S)-malate + ATP + CoA = (S)-malyl-CoA + ADP + phosphate [RHEA:26193]

Sub-pathway: fumarate from succinate (eukaryal route)
Step 1 of 1: succinate dehydrogenase (EC 1.3.5.1). Genes: H6P80_14365 (A0A842I0Z5), H6P80_14335 (A0A842I264)
  a quinone + succinate = fumarate + a quinol [RHEA:40523]

Sub-pathway: (S)-malate from fumarate
Step 1 of 1: fumarate hydratase (EC 4.2.1.2). Genes: fumC (H6P80_02185, A0A842HVM2)
  (S)-malate = fumarate + H2O [RHEA:12460]

Not placed at a step:
Other members. Genes: sdhD (H6P80_14370, A0A842I022), H6P80_06070 (A0A842I0A0)
